Organism: Hymenobacter lutimineralis. Proteins placed by automatic annotation (unreviewed entries).

Sub-pathway: adenosylcobalamin from cob(II)yrinate a,c-diamide
Step 2 of 7: corrinoid adenosyltransferase (EC 2.5.1.17). Genes: FY528_12235 (A0A5D6UZR7)
  2 cob(II)alamin + reduced [electron-transfer flavoprotein] + 2 ATP = 2 adenosylcob(III)alamin + 2 triphosphate + oxidized [electron-transfer flavoprotein] + 3 H(+) [RHEA:28671]
  2 cob(II)yrinate a,c diamide + reduced [electron-transfer flavoprotein] + 2 ATP = 2 adenosylcob(III)yrinate a,c-diamide + 2 triphosphate + oxidized [electron-transfer flavoprotein] + 3 H(+) [RHEA:11528]

Pathway: adenosylcobalamin biosynthesis (cofactor biosynthesis) in Hymenobacter lutimineralis.
